# Protein homeostasis > ubiquitin-proteasome system > N-degron pathways > Pro/N-degron pathway

Organism: Allium sativum
Source: MapMan bin assignment (PLAZA 5.0)

Protein homeostasis > ubiquitin-proteasome system > N-degron pathways > Pro/N-degron pathway > GID ubiquitination complex (18):
Asa0G00316, Asa0G03767, Asa0G04009, Asa2G02352, Asa2G03219, Asa2G03910, Asa3G00401, Asa4G04658, Asa5G03578, Asa6G00369, Asa6G00488, Asa6G01497, Asa7G02912, Asa7G05765, Asa7G06889, Asa7G07262, Asa8G04769, Asa8G05889

Identifier: 19.2.1.3
Parent bin: Protein homeostasis > ubiquitin-proteasome system > N-degron pathways
Child terms with annotated genes: Protein homeostasis > ubiquitin-proteasome system > N-degron pathways > Pro/N-degron pathway > GID ubiquitination complex (18)
